# Drug metabolism - cytochrome P450 - Acropora millepora
KEGG pathway amil00982
Organism: Acropora millepora (Eukaryotes > Animals > other Eumetazoa > Cnidarians)
The steps and any description are KEGG's general ones. This genome's genes are matched to them by orthology.
Class: Metabolism > Xenobiotics biodegradation and metabolism

[Reactions]
Morphine (BAN) => Morphine-3-glucuronide. Morphine + UDP-glucuronate <=> Morphine-3-glucuronide + UDP (R08262, EC 2.4.1.17). Catalysed by glucuronosyltransferase: 114957128, 114958919, 114961724, 114970092, 122959884, 122962232.
Morphine (BAN) => Morphine-6-glucuronide. Morphine + UDP-glucuronate <=> Morphine-6-glucuronide + UDP (R08263, EC 2.4.1.17). Catalysed by glucuronosyltransferase: 114957128, 114958919, 114961724, 114970092, 122959884, 122962232.
Codeine (USP) => Codeine-6-glucuronide. UDP-glucuronate + Codeine <=> UDP + Codeine-6-glucuronide (R08261, EC 2.4.1.17). Catalysed by glucuronosyltransferase: 114957128, 114958919, 114961724, 114970092, 122959884, 122962232.
Tamoxifen (INN) => Tamoxifen N-oxide. Tamoxifen + Oxygen + NADPH + H+ <=> Tamoxifen N-oxide + NADP+ + H2O (R08266, EC 1.14.13.8). Catalysed by dimethylaniline monooxygenase (N-oxide forming) / hypotaurine monooxygenase: 114952770, 114954651, 114976808, 114976838.
Aldophosphamide => 4-Glutathionyl cyclophosphamide. Aldophosphamide + Glutathione <=> 4-Glutathionyl cyclophosphamide + H2O (R08280, EC 2.5.1.18). Catalysed by glutathione S-transferase: 114954659, 114959159, 114959454, 114959681, 114959732, 114961245, 114961246, 122964713; prostaglandin-H2 D-isomerase / glutathione transferase: 114947150, 114947151, 114949080, 114975803, 114975804; glutathione S-transferase kappa 1: 114962040; glutathione S-transferase P: 114971420.
Aldophosphamide => Alcophosphamide. Aldophosphamide + NADH + H+ <=> Alcophosphamide + NAD+ (R08281, EC 1.1.1.1). Catalysed by S-(hydroxymethyl)glutathione dehydrogenase / alcohol dehydrogenase: 114972821.
2-Phenyl-1,3-propanediol monocarbamate => 3-Carbamoyl-2-phenylpropionaldehyde. 2-Phenyl-1,3-propanediol monocarbamate + NAD+ <=> 3-Carbamoyl-2-phenylpropionaldehyde + NADH + H+ (R08306, EC 1.1.1.1). Catalysed by S-(hydroxymethyl)glutathione dehydrogenase / alcohol dehydrogenase: 114972821.
4-Hydroxy-5-phenyltetrahydro-1,3-oxazin-2-one => 5-Phenyl-1,3-oxazinane-2,4-dione. 4-Hydroxy-5-phenyltetrahydro-1,3-oxazin-2-one + NAD+ <=> 5-Phenyl-1,3-oxazinane-2,4-dione + NADH + H+ (R08310, EC 1.1.1.1). Catalysed by S-(hydroxymethyl)glutathione dehydrogenase / alcohol dehydrogenase: 114972821.
Didemethylcitalopram => Citalopram aldehyde. Didemethylcitalopram + H2O + Oxygen <=> Citalopram aldehyde + Ammonia + Hydrogen peroxide (R08348, EC 1.4.3.4). Catalysed by monoamine oxidase: 114955345, 114956393, 114965756, 122965300.
Demethylcitalopram => Citalopram aldehyde. Demethylcitalopram + Oxygen + H2O <=> Citalopram aldehyde + Methylamine + Hydrogen peroxide (R08347, EC 1.4.3.4). Catalysed by monoamine oxidase: 114955345, 114956393, 114965756, 122965300.
Citalopram (USP/INN) => Citalopram aldehyde. Citalopram + Oxygen + H2O <=> Citalopram aldehyde + Dimethylamine + Hydrogen peroxide (R08346, EC 1.4.3.4). Catalysed by monoamine oxidase: 114955345, 114956393, 114965756, 122965300.
